Tetrahydrofolate biosynthesis in Deinococcus peraridilitoris DSM 19664

Class: Cofactor biosynthesis. Proteins placed by automatic annotation (unreviewed entries).

Sub-pathway: 2-amino-4-hydroxy-6-hydroxymethyl-7,8-dihydropteridine diphosphate from 7,8-dihydroneopterin triphosphate
Step 3 of 4: dihydroneopterin aldolase (EC 4.1.2.25). Genes: Deipe_2912 (L0A397)
  7,8-dihydroneopterin = 6-hydroxymethyl-7,8-dihydropterin + glycolaldehyde [RHEA:10540]

Sub-pathway: 7,8-dihydrofolate from 2-amino-4-hydroxy-6-hydroxymethyl-7,8-dihydropteridine diphosphate and 4-aminobenzoate
Step 1 of 2: dihydropteroate synthase (EC 2.5.1.15). Genes: Deipe_2910 (L0A3E8)
  (7,8-dihydropterin-6-yl)methyl diphosphate + 4-aminobenzoate = 7,8-dihydropteroate + diphosphate [RHEA:19949]

Not placed at a step:
Other members. Genes: Deipe_2913 (L0A4L2)
